FMN biosynthesis in Actinocatenispora comari

Class: Cofactor biosynthesis. Proteins placed by automatic annotation (unreviewed entries).

Sub-pathway: FMN from riboflavin (ATP route)
Step 1 of 1: riboflavin kinase (EC 2.7.1.26); FAD synthase (EC 2.7.7.2). Genes: NUM_12300 (A0A8J4A6K2)
  riboflavin + ATP = FMN + ADP + H(+) [RHEA:14357]
  FMN + ATP + H(+) = FAD + diphosphate [RHEA:17237]
